Fatty acid biosynthesis - Lactobacillus johnsonii DPC 6026
KEGG pathway ljh00061
Organism: Lactobacillus johnsonii DPC 6026 (Prokaryotes > Bacteria > Bacilli > Lactobacillus)
Derived from the reference map by orthology, which does not show that the pathway is active here.
Class: Metabolism > Lipid metabolism

[Reactions]
- Acetoacetyl-[acp] <=> (3R)-3-Hydroxybutanoyl-[acyl-carrier protein]. (3R)-3-Hydroxybutanoyl-[acyl-carrier protein] + NADP+ <=> Acetoacetyl-[acp] + NADPH + H+ (R04533, EC 1.1.1.100). Catalysed by 3-oxoacyl-[acyl-carrier protein] reductase: LJP_1317c.
- 3-Oxohexanoyl-[acp] <=> (3R)-3-Hydroxyhexanoyl-[acyl-carrier protein]. (3R)-3-Hydroxyhexanoyl-[acyl-carrier protein] + NADP+ <=> 3-Oxohexanoyl-[acp] + NADPH + H+ (R04953, EC 1.1.1.100). Catalysed by 3-oxoacyl-[acyl-carrier protein] reductase: LJP_1317c.
- 3-Oxooctanoyl-[acp] <=> (3R)-3-Hydroxyoctanoyl-[acyl-carrier protein]. (3R)-3-Hydroxyoctanoyl-[acyl-carrier protein] + NADP+ <=> 3-Oxooctanoyl-[acp] + NADPH + H+ (R04536, EC 1.1.1.100). Catalysed by 3-oxoacyl-[acyl-carrier protein] reductase: LJP_1317c.
- 3-Oxodecanoyl-[acp] <=> (3R)-3-Hydroxydecanoyl-[acyl-carrier protein]. (3R)-3-Hydroxydecanoyl-[acyl-carrier protein] + NADP+ <=> 3-Oxodecanoyl-[acp] + NADPH (R04534, EC 1.1.1.100). Catalysed by 3-oxoacyl-[acyl-carrier protein] reductase: LJP_1317c.
- 3-Oxododecanoyl-[acp] <=> (3R)-3-Hydroxydodecanoyl-[acyl-carrier protein]. (3R)-3-Hydroxydodecanoyl-[acyl-carrier protein] + NADP+ <=> 3-Oxododecanoyl-[acp] + NADPH + H+ (R04964, EC 1.1.1.100). Catalysed by 3-oxoacyl-[acyl-carrier protein] reductase: LJP_1317c.
- 3-Oxotetradecanoyl-[acp] <=> (3R)-3-Hydroxytetradecanoyl-[acyl-carrier protein]. (3R)-3-Hydroxytetradecanoyl-[acyl-carrier protein] + NADP+ <=> 3-Oxotetradecanoyl-[acp] + NADPH + H+ (R04566, EC 1.1.1.100). Catalysed by 3-oxoacyl-[acyl-carrier protein] reductase: LJP_1317c.
- 3-Oxohexadecanoyl-[acp] <=> (3R)-3-Hydroxypalmitoyl-[acyl-carrier protein]. (3R)-3-Hydroxypalmitoyl-[acyl-carrier protein] + NADP+ <=> 3-Oxohexadecanoyl-[acp] + NADPH + H+ (R04543, EC 1.1.1.100). Catalysed by 3-oxoacyl-[acyl-carrier protein] reductase: LJP_1317c.
- 3-Oxoacyl-[acyl-carrier protein] <=> (3R)-3-Hydroxyacyl-[acyl-carrier protein]. (3R)-3-Hydroxyacyl-[acyl-carrier protein] + NADP+ <=> 3-Oxoacyl-[acyl-carrier protein] + NADPH + H+ (R02767, EC 1.1.1.100). Catalysed by 3-oxoacyl-[acyl-carrier protein] reductase: LJP_1317c.
- 3-Oxostearoyl-[acp] <=> (3R)-3-Hydroxyoctadecanoyl-[acyl-carrier protein]. 3-Oxostearoyl-[acp] + NADPH + H+ <=> (3R)-3-Hydroxyoctadecanoyl-[acyl-carrier protein] + NADP+ (R07763, EC 1.1.1.100). Catalysed by 3-oxoacyl-[acyl-carrier protein] reductase: LJP_1317c.

[Other genes on the map]
- LJP_0692: acyl carrier protein [K02078]
